# External stimuli response > symbiont > symbiosis signalling pathway

Organism: Physcomitrium patens
Source: MapMan bin assignment (PLAZA 5.0)

External stimuli response > symbiont > symbiosis signalling pathway > LysM receptor kinase (NFR1/LYK3) (2):
LOC112285043 LOC112282264

External stimuli response > symbiont > symbiosis signalling pathway > symbiosis factor (VAPYRIN) (1):
LOC112287827

External stimuli response > symbiont > symbiosis signalling pathway > calcium cation channel (DMI1/Pollux/Castor) (4):
LOC112276910, LOC112283644, LOC112287342, LOC112294807

External stimuli response > symbiont > symbiosis signalling pathway > CCaMK-IPD3 kinase complex (3):
LOC112274473 LOC112275876 LOC112272685

External stimuli response > symbiont > symbiosis signalling pathway > NSP1-NSP2 nodulation initiation complex (3):
- LOC112279152 (protein NODULATION SIGNALING PATHWAY 1)
- LOC112282220 (scarecrow-like protein 32)
- LOC112293470 (uncharacterized LOC112293470)

External stimuli response > symbiont > symbiosis signalling pathway > transcription factor (ERN1) (3):
- LOC112283392 (uncharacterized LOC112283392)
- LOC112282694 (uncharacterized LOC112282694)
- LOC112277174 (uncharacterized LOC112277174)

External stimuli response > symbiont > symbiosis signalling pathway > transcription factor (NIN) (9):
- Pp3c17_4375
- LOC112286382 (protein NLP3)
- LOC112289804 (protein NLP9)
- LOC112275200 (protein NLP9)
- Pp3c19_2720
- LOC112296151 (uncharacterized LOC112296151)
- LOC112275212 (protein NLP9)
- Pp3c17_4370
- LOC112292789 (protein NLP6)

Identifier: 26.10.1
Parent bin: External stimuli response > symbiont
Child terms with annotated genes: External stimuli response > symbiont > symbiosis signalling pathway > LysM receptor kinase (NFR1/LYK3) (2); External stimuli response > symbiont > symbiosis signalling pathway > symbiosis factor (VAPYRIN) (1); External stimuli response > symbiont > symbiosis signalling pathway > calcium cation channel (DMI1/Pollux/Castor) (4); External stimuli response > symbiont > symbiosis signalling pathway > CCaMK-IPD3 kinase complex (3); External stimuli response > symbiont > symbiosis signalling pathway > NSP1-NSP2 nodulation initiation complex (3); External stimuli response > symbiont > symbiosis signalling pathway > transcription factor (ERN1) (3); External stimuli response > symbiont > symbiosis signalling pathway > transcription factor (NIN) (9)
